Organism: Acidiferrobacter thiooxydans. Proteins placed by automatic annotation (unreviewed entries).

Sub-pathway: spermidine from putrescine
Step 1 of 1: spermidine synthase (EC 2.5.1.16). Genes: speE (C4900_14650, A0A368HF17)
  S-adenosyl 3-(methylsulfanyl)propylamine + putrescine = S-methyl-5'-thioadenosine + spermidine + H(+) [RHEA:12721]

Pathway: spermidine biosynthesis (amine and polyamine biosynthesis) in Acidiferrobacter thiooxydans.
